Transport in Flavobacterium branchiophilum FL 15
Subsystem of EMBL GEMs Flavobacterium branchiophilum FL 15, a genome-scale metabolic model of Flavobacterium branchiophilum FL 15. It holds 34 reactions and 18 genes.
The model file names no subsystems; reactions are grouped by the subsystem or pathway that their identifiers have in BiGG, VMH, KEGG or MetaCyc, so a group may be only a fragment of its pathway.

reaction | equation | compartment | EC | gene rule | PMID
2PGLYCt6: 2 Phosphoglycolate transport inout via proton symport | H+ [extracellular space] + 2-Phosphoglycolate [extracellular space] <-> 2-Phosphoglycolate [cytosol] + H+ [cytosol] | several | - | - | -
5MTRt2: 5 Methylthio D ribose transport inout via proton symport | 5-Methylthio-D-ribose [extracellular space] + H+ [extracellular space] <-> 5-Methylthio-D-ribose [cytosol] + H+ [cytosol] | several | - | - | -
6PGCt6: 6 Phospho D gluconate transport inout via proton symport | H+ [extracellular space] + 6-Phospho-D-gluconate [extracellular space] <-> 6-Phospho-D-gluconate [cytosol] + H+ [cytosol] | several | - | - | -
ADNt2: Adenosine transport in via proton symport | Adenosine [extracellular space] + H+ [extracellular space] -> Adenosine [cytosol] + H+ [cytosol] | several | - | WP_014084342.1 | -
ARBt2r: L-arabinose transport via proton symport | L-Arabinose [extracellular space] + H+ [extracellular space] <-> L-Arabinose [cytosol] + H+ [cytosol] | several | - | WP_014084876.1 | -
CD2abc1: Cadmium transport out via ABC system | ATP [cytosol] + Cadmium [cytosol] + H2O [cytosol] -> ADP [cytosol] + H+ [cytosol] + Phosphate [cytosol] + Cadmium [extracellular space] | several | 3.6.3.46 | WP_014083440.1 | -
CITt15: Citrate transport in via Zn complex | Citrate [extracellular space] + H+ [extracellular space] + Zinc [extracellular space] -> Citrate [cytosol] + H+ [cytosol] + Zinc [cytosol] | several | - | - | -
COBALTt5: Cobalt (Co+2) transport via diffusion (extracellular to cytoplasm) | Co2+ [cytosol] <-> Co2+ [extracellular space] | several | - | WP_014083524.1 | -
Cut1: Copper export via ATPase | ATP [cytosol] + Cu2+ [cytosol] + H2O [cytosol] -> ADP [cytosol] + H+ [cytosol] + Phosphate [cytosol] + Cu2+ [extracellular space] | several | 3.6.3.4 | WP_014083444.1 or WP_014084237.1 | -
CYTDt2: Cytidine transport in via proton symport | Cytidine [extracellular space] + H+ [extracellular space] -> Cytidine [cytosol] + H+ [cytosol] | several | - | WP_014084342.1 | -
DEXTRINt2: Dextrin transport in via proton symport | H+ [extracellular space] + Dextrin [extracellular space] -> H+ [cytosol] + Dextrin [cytosol] | several | - | - | -
FE2abc: Iron (II) transport via ABC system | ATP [cytosol] + H2O [cytosol] + Fe2+ [extracellular space] -> ADP [cytosol] + Fe2+ [cytosol] + H+ [cytosol] + Phosphate [cytosol] | several | - | WP_014082905.1 | -
FOLt: Folate transport via proton simport | H+ [extracellular space] + Folate [extracellular space] <-> H+ [cytosol] + Folate [cytosol] | several | - | - | -
FUMt2r: Fumarate reversible transport via symport | Fumarate [extracellular space] + H+ [extracellular space] <-> Fumarate [cytosol] + H+ [cytosol] | several | - | WP_014083475.1 | -
GALt2: D galactose transport in via proton symport | D-Galactose [extracellular space] + H+ [extracellular space] -> D-Galactose [cytosol] + H+ [cytosol] | several | - | WP_014084013.1 or WP_014084876.1 | -
GALTpts: Galactitol transport via PEP:Pyr PTS | Phosphoenolpyruvate [cytosol] + Galactitol [extracellular space] -> Galactitol 1-phosphate [cytosol] + Pyruvate [cytosol] | several | - | - | -
GALURt2r: D-galacturonate transport via proton symport, reversible | D-Galacturonate [extracellular space] + H+ [extracellular space] <-> D-Galacturonate [cytosol] + H+ [cytosol] | several | - | WP_014085121.1 | -
GLCURt2r: D-glucuronate transport via proton symport, reversible | D-Glucuronate [extracellular space] + H+ [extracellular space] <-> D-Glucuronate [cytosol] + H+ [cytosol] | several | - | WP_014085121.1 | -
GLUt2r: L glutamate transport via proton symport  reversible | L-Glutamate [extracellular space] + H+ [extracellular space] <-> L-Glutamate [cytosol] + H+ [cytosol] | several | - | WP_014083475.1 | -
HDCAt2pp: Hexadecanoate transport via proton symport | H+ [periplasm] + Hexadecanoate (n-C16:0) [periplasm] -> H+ [cytosol] + Hexadecanoate (n-C16:0) [cytosol] | several | - | WP_014083100.1 | -
INSt2: Inosine transport in via proton symport | H+ [extracellular space] + Inosine [extracellular space] -> H+ [cytosol] + Inosine [cytosol] | several | - | WP_014084342.1 | -
MALt2r: L malate reversible transport via proton symport | H+ [extracellular space] + L-Malate [extracellular space] <-> H+ [cytosol] + L-Malate [cytosol] | several | - | WP_014083475.1 | -
MALtpp: Malate transport via diffusion (periplasm to cytosol) | H+ [periplasm] + L-Malate [periplasm] <-> H+ [cytosol] + L-Malate [cytosol] | several | - | - | -
MALTHPabc | ATP [cytosol] + H2O [cytosol] + Maltoheptaose [extracellular space] -> ADP [cytosol] + H+ [cytosol] + Maltoheptaose [cytosol] + Phosphate [cytosol] | several | - | - | -
MGt5: Magnesium transport in/out via permease (no H+) | Magnesium [extracellular space] -> Magnesium [cytosol] | several | - | WP_014083524.1 or WP_014085444.1 | -
MNt2: Manganese transport in via proton symport | H+ [extracellular space] + Mn2+ [extracellular space] -> H+ [cytosol] + Mn2+ [cytosol] | several | - | WP_014085464.1 | -
NAt3_2: Sodium proton antiporter (H:NA is 2) | Sodium [cytosol] + 2 H+ [extracellular space] -> 2 H+ [cytosol] + Sodium [extracellular space] | several | - | WP_014082732.1 | -
NIabc: Nickel transport via ABC system | ATP [cytosol] + H2O [cytosol] + Nickel [extracellular space] -> ADP [cytosol] + H+ [cytosol] + Nickel [cytosol] + Phosphate [cytosol] | several | 3.6.3.24 | - | -
OAO5t3pp: O-antigen unit (O5) translocase | H+ [periplasm] + Undecaprenyl diphosphate galactose-rhamnose-mannose-abequose-acetyl [cytosol] -> H+ [cytosol] + Undecaprenyl diphosphate galactose-rhamnose-mannose-abequose-acetyl [periplasm] | several | - | - | -
OAO5t3ex: O-antigen unit (O5) translocase | Undecaprenyl diphosphate galactose-rhamnose-mannose-abequose-acetyl [periplasm] -> Undecaprenyl diphosphate galactose-rhamnose-mannose-abequose-acetyl [extracellular space] | several | - | - | -
PIabc: Phosphate transport via ABC system | ATP [cytosol] + H2O [cytosol] + Phosphate [extracellular space] -> ADP [cytosol] + H+ [cytosol] + 2 Phosphate [cytosol] | several | 3.6.3.27 | WP_014082998.1 or (WP_014082998.1 and WP_014082999.1 and WP_014083000.1 and WP_014083001.1) | -
St: Sulfur diffusion | Sulfur [extracellular space] <-> Sulfur [cytosol] | several | - | none (spontaneous) | -
THMDt2: Thymidine transport in via proton symport | H+ [extracellular space] + Thymidine [extracellular space] -> H+ [cytosol] + Thymidine [cytosol] | several | - | WP_014084342.1 | -
TREpts: Trehalose transport via PEP:Pyr PTS | Phosphoenolpyruvate [cytosol] + Trehalose [extracellular space] -> Pyruvate [cytosol] + Alpha,alpha'-Trehalose 6-phosphate [cytosol] | several | 2.7.1.69 | - | -

Genes: WP_014084342.1, WP_014084876.1, WP_014083440.1, WP_014083524.1, WP_014083444.1, WP_014084237.1, WP_014082905.1, WP_014083475.1, WP_014084013.1, WP_014085121.1, WP_014083100.1, WP_014085444.1, WP_014085464.1, WP_014082732.1, WP_014082998.1, WP_014082999.1, WP_014083000.1, WP_014083001.1